# RNA processing > organelle machinery > RNA modification

Organism: Triticum aestivum
Source: MapMan bin assignment (PLAZA 5.0)

RNA processing > organelle machinery > RNA modification > tRNA modification (6):
- LOC123084748 (tRNA-specific 2-thiouridylase MnmA)
- LOC123093333 (tRNA-specific 2-thiouridylase MnmA)
- LOC123098615 (tRNA-specific 2-thiouridylase MnmA)
- LOC123102123 (tRNA modification GTPase MnmE)
- LOC123110263 (tRNA modification GTPase MnmE)
- LOC123119304 (tRNA modification GTPase MnmE)

RNA processing > organelle machinery > RNA modification > rRNA methylation (3):
LOC123132161, LOC123136192, LOC123143697

RNA processing > organelle machinery > RNA modification > C-to-U RNA editing (226):
LOC100037561, LOC123043721, LOC123043774, LOC123044258, LOC123044365, LOC123044589, LOC123045506, LOC123045545, LOC123045716, LOC123045835, LOC123046540, LOC123046552, LOC123046842, LOC123050968, LOC123051233, LOC123051306, LOC123051580, LOC123052236, LOC123052453, LOC123052933, LOC123053359, LOC123053589, LOC123054397, LOC123054410, LOC123056175,
LOC123056826, LOC123060220, LOC123061137, LOC123061310, LOC123061382, LOC123061445, LOC123061611, LOC123061974, LOC123062407, LOC123062434, LOC123062593, LOC123062659, LOC123063065, LOC123063110, LOC123063509, LOC123068715, LOC123069051, LOC123069274, LOC123069719, LOC123069943, LOC123070028, LOC123070087, LOC123070234, LOC123070674, LOC123071185,
LOC123071411, LOC123071479, LOC123071960, LOC123072018, LOC123072614, LOC123077224, LOC123077571, LOC123077572, LOC123077677, LOC123078206, LOC123078392, LOC123078485, LOC123078538, LOC123078679, LOC123079087, LOC123079544, LOC123079571, LOC123079751, LOC123079816, LOC123080264, LOC123080303, LOC123080802, LOC123086079, LOC123086551, LOC123087124,
LOC123087309, LOC123087713, LOC123087903, LOC123088232, LOC123088287, LOC123090837, LOC123091396, LOC123091846, LOC123092920, LOC123093276, LOC123095660, LOC123096365, LOC123096989, LOC123102197, LOC123103896, LOC123104330, LOC123104375, LOC123105028, LOC123105259, LOC123105385, LOC123105562, LOC123105693, LOC123110364, LOC123112127, LOC123112612,
LOC123112658, LOC123113223, LOC123113321, LOC123113656, LOC123113869, LOC123114023, LOC123116524, LOC123119235, LOC123119392, LOC123121690, LOC123122098, LOC123122149, LOC123122833, LOC123123047, LOC123123175, LOC123123381, LOC123123512, LOC123123719, LOC123127212, LOC123127243, LOC123128281, LOC123128439, LOC123128542, LOC123128778, LOC123129894,
LOC123132442, LOC123133074, LOC123133516, LOC123134631, LOC123136519, LOC123138137, LOC123138310, LOC123138409, LOC123138412, LOC123139135, LOC123142913, LOC123144017, LOC123145392, LOC123145560, LOC123145668, LOC123145916, LOC123146013, LOC123147424, LOC123147426, LOC123147706, LOC123148580, LOC123149629, LOC123150204, LOC123150321, LOC123150401,
LOC123151430, LOC123151938, LOC123152008, LOC123153502, LOC123154244, LOC123154803, LOC123155682, LOC123155987, LOC123157061, LOC123158147, LOC123158999, LOC123159631, LOC123159787, LOC123159932, LOC123159941, LOC123161778, LOC123164442, LOC123164894, LOC123164958, LOC123165259, LOC123166037, LOC123166464, LOC123167472, LOC123167528, LOC123168974,
LOC123169596, LOC123169609, LOC123176868, LOC123180936, LOC123181543, LOC123181551, LOC123182002, LOC123182052, LOC123183222, LOC123186196, LOC123186937, LOC123187515, LOC123188160, LOC123188337, LOC123188868, LOC123189262, LOC123189293, LOC123189487, LOC123189597, LOC123190280, LOC123190288, TraesCS1A03G0539400, TraesCS1A03G1052600, TraesCS1B03G1252000, TraesCS1D03G1018100,
TraesCS2A03G0238800, TraesCS2A03G0368400, TraesCS2B03G0489900, TraesCS2D03G0249100, TraesCS2D03G0386400, TraesCS2D03G0709900, TraesCS2D03G0790600, TraesCS2D03G1065700, TraesCS3A03G0272700, TraesCS3A03G0298000, TraesCS3A03G0312100, TraesCS3B03G0370200, TraesCS3B03G0386300, TraesCS3B03G0941800, TraesCS3D03G0306200, TraesCS3D03G1120900, TraesCS4A03G0695400, TraesCS4A03G1055700, TraesCS4B03G0100400, TraesCS4D03G0069700, TraesCS4D03G0083000, TraesCS5B03G1034000, TraesCS6A03G0843900, TraesCS6B03G1010700, TraesCS6D03G0717400,
TraesCS7A03G0971400

RNA processing > organelle machinery > RNA modification > A-to-I RNA editing (3):
- LOC123168073 (tRNA(adenine(34)) deaminase, chloroplastic)
- LOC123150741 (tRNA(adenine(34)) deaminase, chloroplastic)
- LOC123158068 (tRNA(adenine(34)) deaminase, chloroplastic)

Identifier: 16.11.3
Parent bin: RNA processing > organelle machinery
Child terms with annotated genes: RNA processing > organelle machinery > RNA modification > tRNA modification (6); RNA processing > organelle machinery > RNA modification > rRNA methylation (3); RNA processing > organelle machinery > RNA modification > C-to-U RNA editing (226); RNA processing > organelle machinery > RNA modification > A-to-I RNA editing (3)
